Organism: Methylobacterium terrae. Proteins placed by automatic annotation (unreviewed entries).

Sub-pathway: (R)-lactate from methylglyoxal
Step 2 of 2: hydroxyacylglutathione hydrolase (EC 3.1.2.6). Genes: gloB (DK419_22750, A0A2U8WTU7)
  an S-(2-hydroxyacyl)glutathione + H2O = a 2-hydroxy carboxylate + glutathione + H(+) [RHEA:21864]

Pathway: methylglyoxal degradation (secondary metabolite metabolism) in Methylobacterium terrae.
